Organism: Eragrostis curvula
Source: MapMan bin assignment (PLAZA 5.0)

Alpha-beta-Tubulin heterodimer (8):
EJB05_16585, EJB05_08332, EJB05_07516, EJB05_04770, EJB05_04253, EJB05_05326, EJB05_04197, EJB05_11638

Microtubule Tubulin heterodimer formation (26):
EJB05_43242, EJB05_09701, EJB05_51525, EJB05_46737, EJB05_56395, EJB05_06638, EJB05_38857, EJB05_08472, EJB05_24097, EJB05_26868, EJB05_55108, EJB05_15505, EJB05_18313, EJB05_02559, EJB05_26839, EJB05_00622, EJB05_45903, EJB05_03781, EJB05_33578, EJB05_08463, EJB05_33602, EJB05_38359, EJB05_42917, EJB05_44627, EJB05_56241,
EJB05_44681

Kinesin microtubule-based motor protein activities (67):
EJB05_00317, EJB05_01234, EJB05_04256, EJB05_04463, EJB05_05831, EJB05_06949, EJB05_07121, EJB05_07969, EJB05_08274, EJB05_10096, EJB05_10943, EJB05_10967, EJB05_13661, EJB05_16341, EJB05_17019, EJB05_17767, EJB05_19268, EJB05_20005, EJB05_20288, EJB05_20558, EJB05_20560, EJB05_23745, EJB05_24959, EJB05_25560, EJB05_25974,
EJB05_26227, EJB05_27169, EJB05_30232, EJB05_30541, EJB05_32191, EJB05_32240, EJB05_32817, EJB05_33581, EJB05_33608, EJB05_34194, EJB05_35424, EJB05_35856, EJB05_36745, EJB05_37212, EJB05_37219, EJB05_37555, EJB05_37940, EJB05_38536, EJB05_38922, EJB05_40046, EJB05_41221, EJB05_43032, EJB05_43657, EJB05_44331, EJB05_44983,
EJB05_45688, EJB05_45780, EJB05_46403, EJB05_47642, EJB05_47656, EJB05_50463, EJB05_50754, EJB05_51075, EJB05_51076, EJB05_52094, EJB05_52096, EJB05_53834, EJB05_54592, EJB05_55320, EJB05_55331, EJB05_56408, EJB05_56672

Microtubule dynamics (39):
EJB05_01508, EJB05_02010, EJB05_02439, EJB05_02485, EJB05_04019, EJB05_06095, EJB05_07815, EJB05_11503, EJB05_12231, EJB05_12327, EJB05_12348, EJB05_12399, EJB05_15506, EJB05_17646, EJB05_17665, EJB05_23862, EJB05_24724, EJB05_24725, EJB05_26384, EJB05_27406, EJB05_29208, EJB05_29836, EJB05_31944, EJB05_31954, EJB05_39607,
EJB05_39855, EJB05_41489, EJB05_41503, EJB05_42360, EJB05_47913, EJB05_51047, EJB05_51407, EJB05_51408, EJB05_53109, EJB05_53648, EJB05_54120, EJB05_54897, EJB05_55109, EJB05_57931

MapMan bin: Cytoskeleton organisation > microtubular network
Identifier: 20.1
Parent bin: Cytoskeleton organisation
Child terms with annotated genes: Cytoskeleton organisation > microtubular network > alpha-beta-Tubulin heterodimer (8); Cytoskeleton organisation > microtubular network > microtubule Tubulin heterodimer formation (26); Cytoskeleton organisation > microtubular network > Kinesin microtubule-based motor protein activities (67); Cytoskeleton organisation > microtubular network > microtubule dynamics (39)
